Organism: Pisum sativum

Inferred computationally, by protein orthology, from the curated rice pathway; names of forms and residue numbers follow that pathway's proteins.

Steps (the source gives no order):

Step 1: Methionine adenosyltransferase
Inputs: L-Met + ATP + H2O
Outputs: AdoMet + Pi + PPi
Compartment: cytosol
Enzyme or catalyst: S-adenosylmethionine synthetases, methionine adenosyltransferase activity (EC 2.5.1.6)
Where:
  L-Met = L-methionine zwitterion
  AdoMet = S-adenosyl-L-methionine zwitterion
  S-adenosylmethionine synthetases = any of Psat3g018200, Psat6g108320
Follows, from another pathway: 5-methyltetrahydropteroyltriglutamate--homocysteine S-methyltransferase

Step 2: Methylthioadenosine nucleosidase
Inputs: 5'-methylthioadenosine + H2O
Outputs: 5-methylthioribose + Ade
Compartment: cytosol
Enzyme or catalyst: Psat5g003520, methylthioadenosine nucleosidase activity (EC 3.2.2.16)
Where:
  5'-methylthioadenosine = 5'-S-methyl-5'-thioadenosine
  5-methylthioribose = S-methyl-5-thio-D-ribose
  Ade = adenine

Step 3: 5-methylthioribose-1-phosphate isomerase
Inputs: 5-methylthioribose-1-phosphate
Outputs: 5-methylthioribulose-1-phosphate
Compartment: cytosol
Enzyme or catalyst: Psat1g135040, S-methyl-5-thioribose-1-phosphate isomerase activity (EC 5.3.1.23)
Where:
  5-methylthioribose-1-phosphate = S-methyl-5-thio-alpha-D-ribose 1-phosphate
  5-methylthioribulose-1-phosphate = S-methyl-5-thio-D-ribulose 1-phosphate

Genes (4): Psat1g135040, Psat3g018200, Psat5g003520, Psat6g108320

Pathway: Methionine salvage pathway
Plant Reactome R-PSA-1119624; GO: L-methionine salvage (GO:0071267)

Parent pathway: Amino acid metabolism